Gut microbiome atlas model msp_0613: Folate biosynthesis
Organism: unclassified Catabacter (metagenomic species pangenome msp_0613)
5 reactions.
The model file names no subsystems; reactions are grouped by the subsystem or pathway that their identifiers have in BiGG, VMH, KEGG or MetaCyc, so a group may be only a fragment of its pathway.

1. Tetrahydrofolate:L-glutamate gamma-ligase (ADP-forming), EC 6.3.2.17
   ATP + L-Glutamate + Tetrahydrofolate -> ADP + Phosphate + H+ + THF-L-glutamate  (cytosol)

2. NADH:6,7-dihydropteridine oxidoreductase, EC 1.5.1.34
   NADH + H+ + Dihydrobiopterin -> NAD + Tetrahydrobiopterin  (cytosol)

3. NADPH:6,7-dihydropteridine oxidoreductase, EC 1.5.1.34
   NADPH + H+ + Dihydrobiopterin -> NADP + Tetrahydrobiopterin  (cytosol)

4. 7,8-dihydropteroate:L-glutamate ligase (ADP-forming), EC 6.3.2.12, 6.3.2.17
   ATP + L-Glutamate + Dihydropteroate -> ADP + Phosphate + H+ + Dihydrofolate  (cytosol)

5. 2-Amino-4-hydroxy-6-(erythro-1,2,3-trihydroxypropyl), EC 3.1.3.1
   3 H2O + 7,8-Dihydroneopterin 3'-triphosphate -> 3 Phosphate + 3 H+ + Dihydroneopterin  (cytosol)